Tricarboxylic acid cycle in Acaromyces ingoldii

Class: Carbohydrate metabolism. Proteins placed by automatic annotation (unreviewed entries).

Sub-pathway: succinate from succinyl-CoA (ligase route)
Step 1 of 1: succinate--CoA ligase (ADP-forming) (EC 6.2.1.5). Genes: FA10DRAFT_263493 (A0A316YVC1), FA10DRAFT_263610 (A0A316YW32)
  succinate + ATP + CoA = succinyl-CoA + ADP + phosphate [RHEA:17661]

Sub-pathway: fumarate from succinate (eukaryal route)
Step 1 of 1: succinate dehydrogenase (EC 1.3.5.1). Genes: FA10DRAFT_274770 (A0A316YVZ9), FA10DRAFT_225681 (A0A316YX12)
  a quinone + succinate = fumarate + a quinol [RHEA:40523]
